Organism: Trifolium pratense
Source: MapMan bin assignment (PLAZA 5.0)

Genes assigned to this bin (39):
TPR.G10862, TPR.G11360, TPR.G13635, TPR.G147, TPR.G1681, TPR.G1714, TPR.G17159, TPR.G1725, TPR.G19338, TPR.G19728, TPR.G20222, TPR.G2160, TPR.G21818, TPR.G2349, TPR.G2378, TPR.G24415, TPR.G26393, TPR.G26837, TPR.G28117, TPR.G28712, TPR.G28957, TPR.G30326, TPR.G30329, TPR.G30916, TPR.G30919,
TPR.G31499, TPR.G31797, TPR.G34058, TPR.G34096, TPR.G35719, TPR.G36079, TPR.G37003, TPR.G37628, TPR.G38201, TPR.G39775, TPR.G40106, TPR.G40107, TPR.G4645, TPR.G8341

MapMan bin: Enzyme classification > EC_1 oxidoreductases > EC_1.10 oxidoreductase acting on diphenol or related substance as donor
Identifier: 50.1.10
Parent bin: Enzyme classification > EC_1 oxidoreductases
